Ethanolamine degradation in Paenirhodobacter enshiensis

Class: Amine and polyamine degradation. Proteins placed by automatic annotation (unreviewed entries).

Member: ethanolamine ammonia-lyase (EC 4.3.1.7). Genes: eutB (CG50_00695, A0A086XXR8), eutC (CG50_00700, A0A086XXR9)
  ethanolamine = acetaldehyde + NH4(+) [RHEA:15313]
